A KEGG organism pathway
Organism: Pseudomonas eucalypticola (Prokaryotes > Bacteria > other Gammaproteobacteria > Pseudomonas)
Genes are placed on KEGG's reference pathway by orthology. The organism may not use every step.

Reactions:
  Ammonia => L-Glutamine. ATP + L-Glutamate + Ammonia <=> ADP + Orthophosphate + L-Glutamine (R00253, EC 6.3.1.2). Catalysed by glutamine synthetase: glnA (HWQ56_02025), glnT (HWQ56_04220), HWQ56_04710, HWQ56_22900, HWQ56_27680, HWQ56_27690.
  L-Glutamate <=> Ammonia. L-Glutamate + NAD+ + H2O <=> 2-Oxoglutarate + Ammonia + NADH + H+ (R00243, EC 1.4.1.2). Catalysed by glutamate dehydrogenase: HWQ56_08115.
  L-Glutamate <=> Ammonia. L-Glutamate + NADP+ + H2O <=> 2-Oxoglutarate + Ammonia + NADPH + H+ (R00248, EC 1.4.1.13). Catalysed by glutamate synthase (NADPH) large chain: gltB (HWQ56_02360); glutamate synthase (NADPH) small chain: HWQ56_02365.
  L-Glutamine => L-Glutamate. 2 L-Glutamate + NADP+ <=> L-Glutamine + 2-Oxoglutarate + NADPH + H+ (R00114, EC 1.4.1.13). Catalysed by glutamate synthase (NADPH) large chain: gltB; glutamate synthase (NADPH) small chain: HWQ56_02365.
  CO2 => HCO3-. HCO3- + H+ <=> CO2 + H2O (R10092, EC 4.2.1.1). Catalysed by carbonic anhydrase: HWQ56_00295, can (HWQ56_04415).
  2-Nitropropane => Nitrite. Ethylnitronate + Oxygen + Reduced FMN <=> Acetaldehyde + Nitrite + FMN + H2O (R00025, EC 1.13.12.16). Catalysed by nitronate monooxygenase: HWQ56_22805, HWQ56_26050.
  Nitrile => Ammonia. Nitrile + 2 H2O <=> Carboxylate + Ammonia (R00540, EC 3.5.5.1). Catalysed by nitrilase: HWQ56_17270.

The pathway described above: Nitrogen metabolism - Pseudomonas eucalypticola
KEGG pathway pez00910
Class: Metabolism > Energy metabolism

The biological process of the nitrogen cycle is a complex interplay among different microorganisms catalyzing different reactions, where nitrogen is found in various oxidation states ranging from +5 in nitrate to -3 in ammonia. The core nitrogen cycle involves four reduction pathways and two oxidation pathways. Nitrogen fixation is the process of reducing atmospheric molecular nitrogen to ammonia, a biologically useful reduced form incorporated into amino acids and other vital compounds. The ability of fixing atmospheric nitrogen by the nitrogenase enzyme complex is present in restricted prokaryotes (diazotrophs). The other reduction pathways are assimilatory nitrate reduction and dissimilatory nitrate reduction both for conversion to ammonia, and denitrification. Denitrification is a respiration in which nitrate or nitrite is reduced as a terminal electron acceptor under low oxygen or anoxic conditions, producing gaseous nitrogen compounds (N2, NO and N2O) to the atmosphere. The two oxidation pathways are nitrification and anaerobic ammonium oxidation (anammox). Nitrification is the oxidation of ammonia (NH3) with oxygen into nitrite followed by the oxidation of nitrite into nitrate. The first step is performed by ammonia-oxidizing microorganisms (e.g., Nitrosomonas and Nitrosococcus) and the second step by nitrite-oxidizing microorganisms (e.g., Nitrobacter). Anammox is a biochemical process of oxidizing ammonium (NH4+) into dinitrogen gas (N2) using nitrite as an electron acceptor. It occurs in the anammoxosome, a membrane bound compartment inside the cytoplasm, of anammox bacteria (e.g., Planctomycetes).
